Organism: Gadus morhua. Proteins placed by automatic annotation (unreviewed entries).

Sub-pathway: 5-amino-1-(5-phospho-D-ribosyl)imidazole from N(2)-formyl-N(1)-(5-phospho-D-ribosyl)glycinamide
Step 2 of 2: phosphoribosylformylglycinamidine cyclo-ligase (EC 6.3.3.1); phosphoribosylamine--glycine ligase (EC 6.3.4.13); phosphoribosylglycinamide formyltransferase 1 (EC 2.1.2.2). Genes: gart (A0A8C4ZBD1)
  2-formamido-N(1)-(5-O-phospho-beta-D-ribosyl)acetamidine + ATP = 5-amino-1-(5-phospho-beta-D-ribosyl)imidazole + ADP + phosphate + H(+) [RHEA:23032]
  5-phospho-beta-D-ribosylamine + glycine + ATP = N(1)-(5-phospho-beta-D-ribosyl)glycinamide + ADP + phosphate + H(+) [RHEA:17453]
  N(1)-(5-phospho-beta-D-ribosyl)glycinamide + (6R)-10-formyltetrahydrofolate = N(2)-formyl-N(1)-(5-phospho-beta-D-ribosyl)glycinamide + (6S)-5,6,7,8-tetrahydrofolate + H(+) [RHEA:15053]

Sub-pathway: 5-amino-1-(5-phospho-D-ribosyl)imidazole-4-carboxamide from 5-amino-1-(5-phospho-D-ribosyl)imidazole-4-carboxylate
Step 2 of 2: adenylosuccinate lyase (EC 4.3.2.2). Genes: adsl (A0A8C4ZIY8)
  N(6)-(1,2-dicarboxyethyl)-AMP = fumarate + AMP [RHEA:16853]
  (2S)-2-[5-amino-1-(5-phospho-beta-D-ribosyl)imidazole-4-carboxamido]succinate = 5-amino-1-(5-phospho-beta-D-ribosyl)imidazole-4-carboxamide + fumarate [RHEA:23920]
Step 2 of 2: adenylosuccinate lyase (EC 4.3.2.2). Genes: adsl (A0A8C5CAW0)
  (2S)-2-[5-amino-1-(5-phospho-beta-D-ribosyl)imidazole-4-carboxamido]succinate = 5-amino-1-(5-phospho-beta-D-ribosyl)imidazole-4-carboxamide + fumarate [RHEA:23920]
  N(6)-(1,2-dicarboxyethyl)-AMP = fumarate + AMP [RHEA:16853]

Sub-pathway: IMP from 5-formamido-1-(5-phospho-D-ribosyl)imidazole-4-carboxamide
Step 1 of 1: IMP cyclohydrolase (EC 3.5.4.10); phosphoribosylaminoimidazolecarboxamide formyltransferase (EC 2.1.2.3). Genes: atic (A0A8C4YTV9)
  IMP + H2O = 5-formamido-1-(5-phospho-D-ribosyl)imidazole-4-carboxamide [RHEA:18445]
  (6R)-10-formyltetrahydrofolate + 5-amino-1-(5-phospho-beta-D-ribosyl)imidazole-4-carboxamide = 5-formamido-1-(5-phospho-D-ribosyl)imidazole-4-carboxamide + (6S)-5,6,7,8-tetrahydrofolate [RHEA:22192]
  10-formyldihydrofolate + 5-amino-1-(5-phospho-beta-D-ribosyl)imidazole-4-carboxamide = 5-formamido-1-(5-phospho-D-ribosyl)imidazole-4-carboxamide + 7,8-dihydrofolate [RHEA:59144]

Sub-pathway: N(1)-(5-phospho-D-ribosyl)glycinamide from 5-phospho-alpha-D-ribose 1-diphosphate
Step 1 of 2: amidophosphoribosyltransferase (EC 2.4.2.14). Genes: PPAT (A0A8C5B9L0)
  5-phospho-beta-D-ribosylamine + L-glutamate + diphosphate = 5-phospho-alpha-D-ribose 1-diphosphate + L-glutamine + H2O [RHEA:14905]

Not placed at a step:
Other members. Genes: ENSGMOG00000015735.2 (A0A8C4ZM68), PAICS (A0A8C4ZRE1), gart (A0A8C5CDS9)

Pathway: IMP biosynthesis via de novo pathway (purine metabolism) in Gadus morhua.
